MapMan bin: amino acid metabolism > synthesis > branched chain group > isoleucine specific
Species: Eucalyptus grandis
Database: MapMan bin assignment (MapMan 3, Phytozome 201)
Identifier: 13.1.4.5.1001
Parent bin: amino acid metabolism > synthesis > branched chain group > isoleucine specific

Genes assigned to this bin (1):
- isoleucine
